Organism: Gossypium hirsutum
Source: MapMan bin assignment (PLAZA 5.0)

Genes assigned to this bin (6):
Gohir.A12G202700, Gohir.D03G096700, Gohir.D13G197000, Gohir.A13G191600, Gohir.A03G070300, Gohir.D12G205400

MapMan bin: Cell cycle organisation > mitosis and meiosis > meiotic recombination > DNA strand exchange > RPA presynaptic filament assembly factor complex > component RPA1
Identifier: 13.3.5.4.4.1
Parent bin: Cell cycle organisation > mitosis and meiosis > meiotic recombination > DNA strand exchange > RPA presynaptic filament assembly factor complex
